Fatty acid biosynthesis in Rothia amarae

Class: Lipid metabolism. Proteins placed by automatic annotation (unreviewed entries).

Member: beta-ketoacyl-[acyl-carrier-protein] synthase I (EC 2.3.1.41); beta-ketoacyl-[acyl-carrier-protein] synthase II (EC 2.3.1.179). Genes: fabF (IDM48_05335, A0A7H2BMB6)
  a fatty acyl-[ACP] + malonyl-[ACP] + H(+) = a 3-oxoacyl-[ACP] + holo-[ACP] + CO2 [RHEA:22836]
  (9Z)-hexadecenoyl-[ACP] + malonyl-[ACP] + H(+) = 3-oxo-(11Z)-octadecenoyl-[ACP] + holo-[ACP] + CO2 [RHEA:55040]
Other members. Genes: acpP (IDM48_05340, A0A7H2BMB7)
